Glycolysis in Treponema phagedenis

Class: Carbohydrate degradation. Proteins placed by automatic annotation (unreviewed entries).

Sub-pathway: D-glyceraldehyde 3-phosphate and glycerone phosphate from D-glucose
Step 1 of 4: hexokinase (EC 2.7.1.1). Genes: TPHV1_100048 (A0A0B7GQK8)
  D-fructose + ATP = D-fructose 6-phosphate + ADP + H(+) [RHEA:16125]
Step 2 of 4: glucose-6-phosphate isomerase (EC 5.3.1.9). Genes: pgi (TPHV1_30186, A0A0B7H033)
  alpha-D-glucose 6-phosphate = beta-D-fructose 6-phosphate [RHEA:11816]
Step 3 of 4: diphosphate--fructose-6-phosphate 1-phosphotransferase (EC 2.7.1.90). Genes: pfp (TPHV1_160064, A0A0B7GS32)
  beta-D-fructose 6-phosphate + diphosphate = beta-D-fructose 1,6-bisphosphate + phosphate + H(+) [RHEA:13613]
Step 3 of 4: 6-phosphofructokinase (EC 2.7.1.11). Genes: pfkA (TPHV1_190060, A0A0B7GSK3)
  beta-D-fructose 6-phosphate + ATP = beta-D-fructose 1,6-bisphosphate + ADP + H(+) [RHEA:16109]
Step 3 of 4: 6-phosphofructokinase (EC 2.7.1.11); diphosphate--fructose-6-phosphate 1-phosphotransferase (EC 2.7.1.90). Genes: pfkA (TPHV1_60120, A0A0B7GZR3)
  beta-D-fructose 6-phosphate + ATP = beta-D-fructose 1,6-bisphosphate + ADP + H(+) [RHEA:16109]
  beta-D-fructose 6-phosphate + diphosphate = beta-D-fructose 1,6-bisphosphate + phosphate + H(+) [RHEA:13613]

Sub-pathway: D-glyceraldehyde 3-phosphate from glycerone phosphate
Step 1 of 1: triose-phosphate isomerase (EC 5.3.1.1). Genes: tpiA (TPHV1_260012, A0A0B7GU76)
  D-glyceraldehyde 3-phosphate = dihydroxyacetone phosphate [RHEA:18585]

Sub-pathway: pyruvate from D-glyceraldehyde 3-phosphate
Step 2 of 5: phosphoglycerate kinase (EC 2.7.2.3). Genes: pgk (TPHV1_260013, A0A0B7GTT2)
  (2R)-3-phosphoglycerate + ATP = (2R)-3-phospho-glyceroyl phosphate + ADP [RHEA:14801]
Step 3 of 5: phosphoglycerate mutase (2,3-diphosphoglycerate-dependent) (EC 5.4.2.11); phosphoglycerate mutase (2,3-diphosphoglycerate-independent) (EC 5.4.2.12). Genes: gpmA (TPHV1_260008, A0A0B7GTS8)
  (2R)-2-phosphoglycerate = (2R)-3-phosphoglycerate [RHEA:15901]
Step 4 of 5: phosphopyruvate hydratase (EC 4.2.1.11). Genes: eno (TPHV1_200053, A0A0B7GTE7)
  (2R)-2-phosphoglycerate = phosphoenolpyruvate + H2O [RHEA:10164]
Step 5 of 5: pyruvate kinase (EC 2.7.1.40). Genes: pyk (TPHV1_70092, A0A0B7GX22), TPHV1_310024 (A0A0B7GZH5)
  pyruvate + ATP = phosphoenolpyruvate + ADP + H(+) [RHEA:18157]
